Organism: Tauraco erythrolophus. Proteins placed by automatic annotation (unreviewed entries).

Other members. Genes: N340_03774 (A0A093C142)

Pathway: protein neddylation (protein modification) in Tauraco erythrolophus.
